A KEGG organism pathway
Organism: Lysobacter sp. TY2-98 (Prokaryotes > Bacteria > other Gammaproteobacteria > Lysobacter)
Genes are placed on KEGG's reference pathway by orthology. The organism may not use every step.

## Reactions
- UDP-glucose <=> UDP-glucuronate. UDP-glucose + H2O + 2 NAD+ <=> UDP-glucuronate + 2 NADH + 2 H+ (R00286, EC 1.1.1.22). Catalysed by UDPglucose 6-dehydrogenase: DWG18_05915.
- D-Glucose 1-phosphate => UDP-glucose. UTP + D-Glucose 1-phosphate <=> Diphosphate + UDP-glucose (R00289, EC 2.7.7.9). Catalysed by UTP--glucose-1-phosphate uridylyltransferase: galU (DWG18_05015).
- D-Ribulose 5-phosphate <=> D-Xylulose 5-phosphate (R01529, EC 5.1.3.1). Catalysed by ribulose-phosphate 3-epimerase: DWG18_00185.

The pathway described above: Pentose and glucuronate interconversions - Lysobacter sp. TY2-98
KEGG pathway lyt00040
Class: Metabolism > Carbohydrate metabolism
